Organism: Virgisporangium aliadipatigenens. Proteins placed by automatic annotation (unreviewed entries).

Sub-pathway: CO(2) and formate from oxalate
Step 1 of 2: formyl-CoA transferase (EC 2.8.3.16). Genes: frc (Val02_23120, A0A8J3YK63)
  formyl-CoA + oxalate = oxalyl-CoA + formate [RHEA:16545]

Pathway: oxalate degradation (metabolic intermediate degradation) in Virgisporangium aliadipatigenens.
